Cntnap4
Organism: Mus musculus (translated from human by orthology)
Evidence: text mining, prediction, high-throughput screens or automatic expansion of pathway diagrams; not curated as such by hand
Identifier: Q99P47
Protein name: Contactin-associated protein-like 4

Text-mined or predicted regulation:
E2f4 (Transcription factor E2F4) regulates transcription of Cntnap4 [HTRIdb, PAZAR, DoRothEA confidence D; PMID 17531812]
Transcription factors without a cited paper, each regulates transcription of Cntnap4: Cebpa, Ctcf, E2f1, Egr1, Esr1, Foxa1, Gata3, Hnf4a, Prdm14, Runx1, Stat1, Tal1, Tfap2c [PAZAR, DoRothEA confidence D]